L-tryptophan biosynthesis in Faecalicatena orotica

Class: Amino-acid biosynthesis. Proteins placed by automatic annotation (unreviewed entries).

Sub-pathway: L-tryptophan from chorismate
Step 1 of 5: anthranilate synthase (EC 4.1.3.27). Genes: trpE (A8806_10142, A0A2Y9B7P2)
  chorismate + L-glutamine = anthranilate + pyruvate + L-glutamate + H(+) [RHEA:21732]
Step 2 of 5: anthranilate phosphoribosyltransferase (EC 2.4.2.18). Genes: trpD (A8806_10144, A0A2Y9C401)
  N-(5-phospho-beta-D-ribosyl)anthranilate + diphosphate = 5-phospho-alpha-D-ribose 1-diphosphate + anthranilate [RHEA:11768]
Step 3 of 5: phosphoribosylanthranilate isomerase (EC 5.3.1.24). Genes: trpF (A8806_10146, A0A2Y9B6X7)
  N-(5-phospho-beta-D-ribosyl)anthranilate = 1-(2-carboxyphenylamino)-1-deoxy-D-ribulose 5-phosphate [RHEA:21540]
Step 4 of 5: indole-3-glycerol-phosphate synthase (EC 4.1.1.48). Genes: A8806_10145 (A0A2Y9C9F0)
  1-(2-carboxyphenylamino)-1-deoxy-D-ribulose 5-phosphate + H(+) = (1S,2R)-1-C-(indol-3-yl)glycerol 3-phosphate + CO2 + H2O [RHEA:23476]
Step 5 of 5: tryptophan synthase (EC 4.2.1.20). Genes: trpA (A8806_10148, A0A2Y9B6X1), trpB (A8806_10147, A0A2Y9B889), A8806_11298 (A0A2Y9BIU8)
  (1S,2R)-1-C-(indol-3-yl)glycerol 3-phosphate + L-serine = D-glyceraldehyde 3-phosphate + L-tryptophan + H2O [RHEA:10532]
